NAD(+) biosynthesis in Botryotinia calthae

Class: Cofactor biosynthesis. Proteins placed by automatic annotation (unreviewed entries).

Sub-pathway: nicotinate D-ribonucleotide from nicotinate
Step 1 of 1: nicotinate phosphoribosyltransferase (EC 6.3.4.21). Genes: BOTCAL_0016g00100 (A0A4Y8DFA4)
  5-phospho-alpha-D-ribose 1-diphosphate + nicotinate + ATP + H2O = nicotinate beta-D-ribonucleotide + ADP + phosphate + diphosphate [RHEA:36163]

Sub-pathway: quinolinate from L-kynurenine
Step 1 of 3: kynurenine 3-monooxygenase (EC 1.14.13.9). Genes: BNA4 (BOTCAL_0146g00110, A0A4Y8D2U7)
  L-kynurenine + NADPH + O2 + H(+) = 3-hydroxy-L-kynurenine + NADP(+) + H2O [RHEA:20545]
Step 2 of 3: kynureninase (EC 3.7.1.3). Genes: BNA5 (BOTCAL_0337g00150, A0A4Y8CVQ4), BNA5 (BOTCAL_0080g00200, A0A4Y8D7Z7)
  3-hydroxy-L-kynurenine + H2O = 3-hydroxyanthranilate + L-alanine + H(+) [RHEA:25143]
  L-kynurenine + H2O = anthranilate + L-alanine + H(+) [RHEA:16813]
Step 3 of 3: 3-hydroxyanthranilate 3,4-dioxygenase (EC 1.13.11.6). Genes: BNA1 (BOTCAL_0295g00200, A0A4Y8CUL7)
  3-hydroxyanthranilate + O2 = (2Z,4Z)-2-amino-3-carboxymuconate 6-semialdehyde [RHEA:17953]

Sub-pathway: nicotinate D-ribonucleotide from quinolinate
Step 1 of 1: nicotinate-nucleotide diphosphorylase (carboxylating) (EC 2.4.2.19). Genes: BOTCAL_0301g00090 (A0A4Y8CUZ4)
  nicotinate beta-D-ribonucleotide + CO2 + diphosphate = quinolinate + 5-phospho-alpha-D-ribose 1-diphosphate + 2 H(+) [RHEA:12733]

Sub-pathway: deamido-NAD(+) from nicotinate D-ribonucleotide
Step 1 of 1: nicotinate-nucleotide adenylyltransferase (EC 2.7.7.18); nicotinamide-nucleotide adenylyltransferase (EC 2.7.7.1). Genes: BOTCAL_0090g00160 (A0A4Y8D989)
  nicotinate beta-D-ribonucleotide + ATP + H(+) = deamido-NAD(+) + diphosphate [RHEA:22860]
  beta-nicotinamide D-ribonucleotide + ATP + H(+) = diphosphate + NAD(+) [RHEA:21360]

Sub-pathway: NAD(+) from deamido-NAD(+) (L-Gln route)
Step 1 of 1: NAD(+) synthase (glutamine-hydrolyzing) (EC 6.3.5.1). Genes: BOTCAL_0486g00060 (A0A4Y8CPM2)
  deamido-NAD(+) + L-glutamine + ATP + H2O = L-glutamate + AMP + diphosphate + NAD(+) + H(+) [RHEA:24384]
